Organism: Panicum hallii var. hallii. Proteins placed by automatic annotation (unreviewed entries).

Sub-pathway: CDP-diacylglycerol from sn-glycerol 3-phosphate
Step 2 of 3: 1-acylglycerol-3-phosphate O-acyltransferase (EC 2.3.1.51). Genes: GQ55_8G238200 (A0A2T7CQK5), GQ55_5G134500 (A0A2T7DFV4), GQ55_3G213400 (A0A2T7EBV9), GQ55_3G421700 (A0A2T7EHG3)
  a 1-acyl-sn-glycero-3-phosphate + an acyl-CoA = a 1,2-diacyl-sn-glycero-3-phosphate + CoA [RHEA:19709]
Step 3 of 3: phosphatidate cytidylyltransferase (EC 2.7.7.41). Genes: GQ55_5G152700 (A0A2T7DGJ7), GQ55_2G219200 (A0A2T7ER70), GQ55_1G022000 (A0A2T7F1A7)
  a 1,2-diacyl-sn-glycero-3-phosphate + CTP + H(+) = a CDP-1,2-diacyl-sn-glycerol + diphosphate [RHEA:16229]

Not placed at a step:
Other members. Genes: GQ55_9G381300 (A0A2T7C990), GQ55_8G200500 (A0A2T7CPB3)

Pathway: CDP-diacylglycerol biosynthesis (phospholipid metabolism) in Panicum hallii var. hallii.
